AGORA2 Blautia hansenii VPI C7 24 DSM 20583, a genome-scale metabolic model of Blautia hansenii VPI C7 24 DSM 20583: subsystems with one or two reactions

Beta-alanine metabolism
1. Aminobutyraldehyde Dehydrogenase (ABUTD), EC 1.2.1.-, 1.2.1.19, 1.2.1.3
   4-Aminobutanal + Water + Nicotinamide adenine dinucleotide → 4-Aminobutanoate + 2 proton + Nicotinamide adenine dinucleotide - reduced  (cytosol)
   Genes: 537007.6.peg.1015
2. 4-Aminobutyraldehyde:nad[c]+ oxidoreductase (ABUTR), EC 1.2.1.3
   4-Aminobutanal + Water + Nicotinamide adenine dinucleotide phosphate ⇌ 4-Aminobutanoate + 2 proton + Nicotinamide adenine dinucleotide phosphate - reduced  (cytosol)
   Genes: 537007.6.peg.1015

Fatty acid oxidation
1. Acetyl Coenzyme A Acp Transacylase (ACOATA), EC 2.3.1.38
   acyl carrier protein + Acetyl-CoA ⇌ Acetyl-ACP + Coenzyme A  (cytosol)
   Genes: 537007.6.peg.1074 and 537007.6.peg.2525
2. Malonyl Coenzyme A-Acp Transacylase (MCOATA), EC 2.3.1.85
   acyl carrier protein + Malonyl-CoA ⇌ Coenzyme A + Malonyl-[acyl-carrier protein]  (cytosol)
   Genes: 537007.6.peg.1072

Glutathione metabolism
1. Alanyl Aminopeptidase (Cys-Gly) (AMPTASECG), EC 3.4.11.1, 3.4.11.2, 3.4.11.23, 3.4.13.-, 3.4.13.18
   L-cysteinylglycine + Water → L-cysteine + Glycine  (cytosol)
   Genes: 537007.6.peg.1834 or 537007.6.peg.2678 or 537007.6.peg.448

Tryptophan metabolism
1. anthranilate synthase 2 (ANS2), EC 4.1.3.27
   chorismate + Ammonium → anthranilate + Water + proton + Pyruvate  (cytosol)
   Genes: 537007.6.peg.429
2. tryptophan transaminase (TRPTA), EC 2.6.1.27
   2-Oxoglutarate + L-tryptophan ⇌ L-glutamate + Indolepyruvate  (cytosol)
   Genes: 537007.6.peg.1974

Biotin metabolism
1. biotin-[acetyl-CoA-carboxylase] ligase, irreversible (BACCLi), EC 6.2.1.11, 6.3.4.9, 6.3.4.10, 6.3.4.11, 6.3.4.15
   Biotinyl-5-AMP + Diphosphate → ATP + Biotin + proton  (cytosol)
   Genes: 537007.6.peg.2153 or 537007.6.peg.2807
2. biotin-carboxyl-carrier-protein:carbon-dioxide ligase (ADP-forming) (BTNCLi)
   Holocarboxylase (biotin covalent bound to Lys residue of apoC) + ATP + Bicarbonate → ADP + Carboxybiotin-carboxyl-carrier protein + proton + hydrogenphosphate  (cytosol)
   Genes: (537007.6.peg.1075 and 537007.6.peg.1077 and 537007.6.peg.2153) or (537007.6.peg.1075 and 537007.6.peg.1077 and 537007.6.peg.2807)

Drug metabolism
1. Cytidine Deaminase (Gemcitabine) (DFDCYTDD)
   Gemcitabine + Water + proton → 2,2-Difluorodeoxyuridine + Ammonium  (cytosol)
   Genes: 537007.6.731.peg

Heparan sulfate degradation
1. B-galactosidase (Lactulose) (GALASE_LACTL)
   Water + Lactulose → D-Fructose + D-Galactose  (cytosol)
   Genes: 537007.6.1683_12.peg or 537007.6.1812_12.peg or 537007.6.2045_12.peg or 537007.6.2332_12.peg

Lipopolysaccharide biosynthesis
1. Glucosyltransferase IV, reversible (GLCTR4r), EC 2.4.1.-
   hydrogenphosphate + Sucrose ⇌ D-Fructose + D-Glucose 1-phosphate  (cytosol)
   Genes: 537007.6.peg.2098 or 537007.6.peg.87

tRNA Charging
1. glutamyl-tRNA reductase (GLUTRR), EC 1.2.1.70
   L-Glutamyl-tRNA(Glu) + proton + Nicotinamide adenine dinucleotide phosphate - reduced → L-Glutamate 1-semialdehyde + Nicotinamide adenine dinucleotide phosphate + tRNA (Glu)  (cytosol)
   Genes: 537007.6.peg.1636
2. Glutamyl-tRNA synthetase (GLUTRS), EC 6.1.1.17
   ATP + L-glutamate + tRNA (Glu) → AMP + L-Glutamyl-tRNA(Glu) + Diphosphate  (cytosol)
   Genes: 537007.6.peg.1080

Tetrahydrobiopterin metabolism
1. GTP Cyclohydrolase I (GTPCI), EC 3.5.4.16
   GTP + Water → 7,8-dihydroneopterin 3-triphosphate(4-) + Formate + proton  (cytosol)
   Genes: 537007.6.427_1.peg

Squalene and cholesterol synthesis
1. Isopentenyl-Diphosphate D-Isomerase (IPDDI), EC 5.3.3.2
   Isopentenyl diphosphate ⇌ Dimethylallyl diphosphate  (cytosol)
   Genes: 537007.6.peg.44

Propanoate metabolism
1. 2-Oxobutanoate formate lyase (OBTFL), EC 2.3.1.54
   2-Oxobutanoate + Coenzyme A → Formate + Propanoyl-CoA  (cytosol)
   Genes: 537007.6.peg.2651 and 537007.6.peg.2652
2. Propionate kinase (PPAKr), EC 2.7.2.1
   ADP + Propanoyl phosphate ⇌ ATP + Propionate  (cytosol)
   Genes: 537007.6.peg.1531

Oxidative phosphorylation
1. Inorganic Diphosphatase (PPA), EC 3.6.1.1
   Water + Diphosphate → proton + 2 hydrogenphosphate  (cytosol)
   Genes: 537007.6.peg.2295

ROS detoxification
1. Superoxide Dismutase (SPODM), EC 1.15.1.1
   2 proton + 2 superoxide → Hydrogen peroxide + O2  (cytosol)
   Genes: 537007.6.peg.378
2. hydrogen peroxide reductase (thioredoxin) (THIORDXi), EC 1.11.1.7
   Hydrogen peroxide + Reduced thioredoxin → 2 Water + Oxidized thioredoxin  (cytosol)
   Genes: 537007.6.peg.1928 or 537007.6.peg.576

Sulfur metabolism
1. sulfite reductase (NADPH2) (SULRi), EC 1.8.1.2
   5 proton + 3 Nicotinamide adenine dinucleotide phosphate - reduced + Sulfite → 3 Water + Hydrogen sulfide + 3 Nicotinamide adenine dinucleotide phosphate  (cytosol)
2. Thioredoxin reductase (EC 1.8.1.9) (TRDRr)
   proton + Nicotinamide adenine dinucleotide phosphate - reduced + Oxidized thioredoxin ⇌ Nicotinamide adenine dinucleotide phosphate + Reduced thioredoxin  (cytosol)
   Genes: 537007.6.peg.15 or 537007.6.peg.1929 or 537007.6.peg.575

Zeatin biosynthesis
1. Thiazole tautomerase (TenI) (THZT)
   2-[(2R,5Z)-2-Carboxy-4-methylthiazol-5(2H)-ylidene]ethyl phosphate ⇌ 4-Methyl-5-[2-(phosphonooxy)ethyl]-1,3-thiazole-2-carboxylate  (cytosol)
   Genes: 537007.6.1938_3.peg